One subsystem of ecModel (Yeast-Species-GEMs, ec_Lachancea_fermentati_GEM), a genome-scale metabolic model of Lachancea fermentati: 84 reactions and 14 genes.

1. trans-pentaprenyltranstransferase, EC 2.5.1.-
   isopentenyl diphosphate + pentaprenyl diphosphate -> diphosphate + hexaprenyl diphosphate  (mitochondrion)
   Genes: COQ1 [A0A1G4MA40_LACFM]

2. acetyl-CoA C-acetyltransferase, EC 2.3.1.9
   2 acetyl-CoA -> acetoacetyl-CoA + CoA  (cytoplasm)
   Genes: ERG10 [A0A1G4MJJ4_LACFM]

3. acetyl-CoA C-acetyltransferase (reversible), EC 2.3.1.9
   acetoacetyl-CoA + CoA -> 2 acetyl-CoA  (cytoplasm)
   Genes: ERG10 [A0A1G4MJJ4_LACFM]

4. hydroxymethylglutaryl CoA synthase (No1)
   acetoacetyl-CoA + acetyl-CoA + H2O + 0.00066934 prot_A0A1G4M8P9 -> 3-hydroxy-3-methylglutaryl-CoA + CoA + H+  (cytoplasm)
   Genes: ERG13 [A0A1G4M8P9_LACFM]

5. hydroxymethylglutaryl CoA reductase (No1)
   3-hydroxy-3-methylglutaryl-CoA + 2 H+ + 2 NADPH + 0.012077 prot_A0A1G4M6A5 -> (R)-mevalonate + CoA + 2 NADP(+)  (cytoplasm)
   Genes: HMG1 [A0A1G4M6A5_LACFM]

6. mevalonate kinase (atp) (No1)
   (R)-mevalonate + ATP + 1.2684e-05 prot_A0A1G4MCT4 -> (R)-5-phosphomevalonic acid + ADP + H+  (cytoplasm)
   Genes: ERG12 [A0A1G4MCT4_LACFM]

7. phosphomevalonate kinase (No1)
   (R)-5-phosphomevalonic acid + ATP + 8.1699e-05 prot_A0A1G4MCY7 -> (R)-5-diphosphomevalonic acid + ADP  (cytoplasm)
   Genes: ERG8 [A0A1G4MCY7_LACFM]

8. mevalonate pyrophoshate decarboxylase (No1)
   (R)-5-diphosphomevalonic acid + ATP + 5.6689e-05 prot_A0A1G4M9A1 -> ADP + CO2 + isopentenyl diphosphate + phosphate  (cytoplasm)
   Genes: MVD1 [A0A1G4M9A1_LACFM]

9. dimethylallyltranstransferase, EC 2.5.1.1, 2.5.1.10
   isopentenyl diphosphate + prenyl diphosphate(3-) -> diphosphate + geranyl diphosphate  (cytoplasm)
   Genes: ERG20 [A0A1G4MH26_LACFM]

10. geranyltranstransferase, EC 2.5.1.1, 2.5.1.10
   geranyl diphosphate + isopentenyl diphosphate -> farnesyl diphosphate + diphosphate  (cytoplasm)
   Genes: ERG20 [A0A1G4MH26_LACFM]

11. farnesyltranstransferase, EC 2.5.1.-, 2.5.1.1, 2.5.1.10, 2.5.1.29
   farnesyl diphosphate + isopentenyl diphosphate -> geranylgeranyl diphosphate + diphosphate  (cytoplasm)
   Genes: BTS1 [A0A1G4MI82_LACFM]

12. isopentenyl-diphosphate D-isomerase, EC 5.3.3.2
   isopentenyl diphosphate -> prenyl diphosphate(3-)  (cytoplasm)
   Genes: IDI1 [A0A1G4MI07_LACFM]

13. isopentenyl-diphosphate D-isomerase (reversible), EC 5.3.3.2
   prenyl diphosphate(3-) -> isopentenyl diphosphate  (cytoplasm)
   Genes: IDI1 [A0A1G4MI07_LACFM]

14. mevalonate kinase (ctp) (No1)
   (R)-mevalonate + CTP + 1.2684e-05 prot_A0A1G4MCT4 -> (R)-5-phosphomevalonic acid + CDP + H+  (cytoplasm)
   Genes: ERG12 [A0A1G4MCT4_LACFM]

15. mevalonate kinase (gtp) (No1)
   (R)-mevalonate + GTP + 1.2684e-05 prot_A0A1G4MCT4 -> (R)-5-phosphomevalonic acid + GDP + H+  (cytoplasm)
   Genes: ERG12 [A0A1G4MCT4_LACFM]

16. mevalonate kinase (UTP) (No1)
   (R)-mevalonate + UTP + 1.2684e-05 prot_A0A1G4MCT4 -> (R)-5-phosphomevalonic acid + H+ + UDP  (cytoplasm)
   Genes: ERG12 [A0A1G4MCT4_LACFM]

17. acetyl-CoA C-acetyltransferase, EC 2.3.1.9
   2 acetyl-CoA -> acetoacetyl-CoA + CoA  (mitochondrion)
   Genes: ERG10 [A0A1G4MJJ4_LACFM]

18. acetyl-CoA C-acetyltransferase (reversible), EC 2.3.1.9
   acetoacetyl-CoA + CoA -> 2 acetyl-CoA  (mitochondrion)
   Genes: ERG10 [A0A1G4MJJ4_LACFM]

19. hydroxymethylglutaryl CoA synthase (No1)
   acetoacetyl-CoA [mitochondrion] + acetyl-CoA [mitochondrion] + H2O [mitochondrion] + 0.00066934 prot_A0A1G4M8P9 [cytoplasm] -> 3-hydroxy-3-methylglutaryl-CoA [mitochondrion] + CoA [mitochondrion] + H+ [mitochondrion]
   Genes: ERG13 [A0A1G4M8P9_LACFM]

20. CAAX farnesyltransferase (No1)
   4-hydroxybenzoate + nonaprenyl diphosphate + 0.0023148 prot_A0A1G4MAJ9 + 0.0023148 prot_A0A1G4MDR1 -> diphosphate + 2 H+ + nonaprenyl 4-hydroxybenzoate  (cytoplasm)
   Genes: RAM1 [A0A1G4MDR1_LACFM] and RAM2 [A0A1G4MAJ9_LACFM]

21. CAAX farnesyltransferase (reversible) (No1)
   diphosphate + 2 H+ + nonaprenyl 4-hydroxybenzoate + 0.0023148 prot_A0A1G4MAJ9 + 0.0023148 prot_A0A1G4MDR1 -> 4-hydroxybenzoate + nonaprenyl diphosphate  (cytoplasm)
   Genes: RAM1 [A0A1G4MDR1_LACFM] and RAM2 [A0A1G4MAJ9_LACFM]

22. cis-prenyltransferase step 01 (arm)
   farnesyl diphosphate + isopentenyl diphosphate -> pmet_r_0281  (lipid particle)
   Genes: RER2 [A0A1G4MAD7_LACFM] or SRT1 [A0A1G4ML80_LACFM]

23. cis-prenyltransferase step 01 (No1)
   pmet_r_0281 [lipid particle] + 8.4175e-05 prot_A0A1G4MAD7 [cytoplasm] -> diphosphate [lipid particle] + geranylgeranyl diphosphate [lipid particle]
   Genes: RER2 [A0A1G4MAD7_LACFM]

24. cis-prenyltransferase step 02 (arm)
   geranylgeranyl diphosphate + isopentenyl diphosphate -> pmet_r_0282  (lipid particle)
   Genes: RER2 [A0A1G4MAD7_LACFM] or SRT1 [A0A1G4ML80_LACFM]

25. cis-prenyltransferase step 02 (No1)
   0.00081699 prot_A0A1G4MAD7 [cytoplasm] + pmet_r_0282 [lipid particle] -> diphosphate [lipid particle] + pentaprenyl diphosphate [lipid particle]
   Genes: RER2 [A0A1G4MAD7_LACFM]

26. cis-prenyltransferase step 03 (arm)
   isopentenyl diphosphate + pentaprenyl diphosphate -> pmet_r_0283  (lipid particle)
   Genes: RER2 [A0A1G4MAD7_LACFM] or SRT1 [A0A1G4ML80_LACFM]

27. cis-prenyltransferase step 03 (No1)
   0.0075075 prot_A0A1G4MAD7 [cytoplasm] + pmet_r_0283 [lipid particle] -> diphosphate [lipid particle] + hexaprenyl diphosphate [lipid particle]
   Genes: RER2 [A0A1G4MAD7_LACFM]

28. cis-prenyltransferase step 04 (arm)
   hexaprenyl diphosphate + isopentenyl diphosphate -> pmet_r_0284  (lipid particle)
   Genes: RER2 [A0A1G4MAD7_LACFM] or SRT1 [A0A1G4ML80_LACFM]

29. cis-prenyltransferase step 04 (No1)
   0.0075075 prot_A0A1G4MAD7 [cytoplasm] + pmet_r_0284 [lipid particle] -> diphosphate [lipid particle] + heptaprenyl diphosphate [lipid particle]
   Genes: RER2 [A0A1G4MAD7_LACFM]

30. cis-prenyltransferase step 05 (arm)
   heptaprenyl diphosphate + isopentenyl diphosphate -> pmet_r_0285  (lipid particle)
   Genes: RER2 [A0A1G4MAD7_LACFM] or SRT1 [A0A1G4ML80_LACFM]

31. cis-prenyltransferase step 05 (No1)
   0.0075075 prot_A0A1G4MAD7 [cytoplasm] + pmet_r_0285 [lipid particle] -> diphosphate [lipid particle] + octaprenyl diphosphate [lipid particle]
   Genes: RER2 [A0A1G4MAD7_LACFM]

32. cis-prenyltransferase step 06 (arm)
   isopentenyl diphosphate + octaprenyl diphosphate -> pmet_r_0286  (lipid particle)
   Genes: RER2 [A0A1G4MAD7_LACFM] or SRT1 [A0A1G4ML80_LACFM]

33. cis-prenyltransferase step 06 (No1)
   0.0075075 prot_A0A1G4MAD7 [cytoplasm] + pmet_r_0286 [lipid particle] -> diphosphate [lipid particle] + nonaprenyl diphosphate [lipid particle]
   Genes: RER2 [A0A1G4MAD7_LACFM]

34. cis-prenyltransferase step 07 (arm)
   isopentenyl diphosphate + nonaprenyl diphosphate -> pmet_r_0287  (lipid particle)
   Genes: RER2 [A0A1G4MAD7_LACFM] or SRT1 [A0A1G4ML80_LACFM]

35. cis-prenyltransferase step 07 (No1)
   0.0075075 prot_A0A1G4MAD7 [cytoplasm] + pmet_r_0287 [lipid particle] -> decaprenyl diphosphate [lipid particle] + diphosphate [lipid particle]
   Genes: RER2 [A0A1G4MAD7_LACFM]

36. cis-prenyltransferase step 08 (arm)
   decaprenyl diphosphate + isopentenyl diphosphate -> pmet_r_0288  (lipid particle)
   Genes: RER2 [A0A1G4MAD7_LACFM] or SRT1 [A0A1G4ML80_LACFM]

37. cis-prenyltransferase step 08 (No1)
   0.0075075 prot_A0A1G4MAD7 [cytoplasm] + pmet_r_0288 [lipid particle] -> diphosphate [lipid particle] + undecaprenyl diphosphate [lipid particle]
   Genes: RER2 [A0A1G4MAD7_LACFM]

38. cis-prenyltransferase step 09 (arm)
   isopentenyl diphosphate + undecaprenyl diphosphate -> pmet_r_0289  (lipid particle)
   Genes: RER2 [A0A1G4MAD7_LACFM] or SRT1 [A0A1G4ML80_LACFM]

39. cis-prenyltransferase step 09 (No1)
   0.0075075 prot_A0A1G4MAD7 [cytoplasm] + pmet_r_0289 [lipid particle] -> diphosphate [lipid particle] + dodecaprenyl diphosphate [lipid particle]
   Genes: RER2 [A0A1G4MAD7_LACFM]

40. cis-prenyltransferase step 10 (arm)
   dodecaprenyl diphosphate + isopentenyl diphosphate -> pmet_r_0290  (lipid particle)
   Genes: RER2 [A0A1G4MAD7_LACFM] or SRT1 [A0A1G4ML80_LACFM]

41. cis-prenyltransferase step 10 (No1)
   0.0075075 prot_A0A1G4MAD7 [cytoplasm] + pmet_r_0290 [lipid particle] -> diphosphate [lipid particle] + tridecaprenyl diphosphate [lipid particle]
   Genes: RER2 [A0A1G4MAD7_LACFM]

42. cis-prenyltransferase step 11 (arm)
   isopentenyl diphosphate + tridecaprenyl diphosphate -> pmet_r_0291  (lipid particle)
   Genes: RER2 [A0A1G4MAD7_LACFM] or SRT1 [A0A1G4ML80_LACFM]

43. cis-prenyltransferase step 11 (No1)
   0.0075075 prot_A0A1G4MAD7 [cytoplasm] + pmet_r_0291 [lipid particle] -> diphosphate [lipid particle] + tetradecaprenyl diphosphate [lipid particle]
   Genes: RER2 [A0A1G4MAD7_LACFM]

44. cis-prenyltransferase step 12 (arm)
   isopentenyl diphosphate + tetradecaprenyl diphosphate -> pmet_r_0292  (lipid particle)
   Genes: RER2 [A0A1G4MAD7_LACFM] or SRT1 [A0A1G4ML80_LACFM]

45. cis-prenyltransferase step 12 (No1)
   0.0075075 prot_A0A1G4MAD7 [cytoplasm] + pmet_r_0292 [lipid particle] -> diphosphate [lipid particle] + pentadecaprenyl diphosphate [lipid particle]
   Genes: RER2 [A0A1G4MAD7_LACFM]

46. cis-prenyltransferase step 13 (arm)
   isopentenyl diphosphate + pentadecaprenyl diphosphate -> pmet_r_0293  (lipid particle)
   Genes: RER2 [A0A1G4MAD7_LACFM] or SRT1 [A0A1G4ML80_LACFM]

47. cis-prenyltransferase step 13 (No1)
   0.0075075 prot_A0A1G4MAD7 [cytoplasm] + pmet_r_0293 [lipid particle] -> diphosphate [lipid particle] + hexadecaprenyl diphosphate [lipid particle]
   Genes: RER2 [A0A1G4MAD7_LACFM]

48. cis-prenyltransferase step 14 (arm)
   hexadecaprenyl diphosphate + isopentenyl diphosphate -> pmet_r_0294  (lipid particle)
   Genes: RER2 [A0A1G4MAD7_LACFM] or SRT1 [A0A1G4ML80_LACFM]

49. cis-prenyltransferase step 14 (No1)
   0.0075075 prot_A0A1G4MAD7 [cytoplasm] + pmet_r_0294 [lipid particle] -> diphosphate [lipid particle] + heptadecaprenyl diphosphate [lipid particle]
   Genes: RER2 [A0A1G4MAD7_LACFM]

50. cis-prenyltransferase step 15 (arm)
   heptadecaprenyl diphosphate + isopentenyl diphosphate -> pmet_r_0295  (lipid particle)
   Genes: RER2 [A0A1G4MAD7_LACFM] or SRT1 [A0A1G4ML80_LACFM]

51. cis-prenyltransferase step 15 (No1)
   0.0075075 prot_A0A1G4MAD7 [cytoplasm] + pmet_r_0295 [lipid particle] -> diphosphate [lipid particle] + octadecaprenyl diphosphate [lipid particle]
   Genes: RER2 [A0A1G4MAD7_LACFM]

52. cis-prenyltransferase step 16 (arm)
   isopentenyl diphosphate + octadecaprenyl diphosphate -> pmet_r_0296  (lipid particle)
   Genes: RER2 [A0A1G4MAD7_LACFM] or SRT1 [A0A1G4ML80_LACFM]

53. cis-prenyltransferase step 16 (No1)
   0.0075075 prot_A0A1G4MAD7 [cytoplasm] + pmet_r_0296 [lipid particle] -> diphosphate [lipid particle] + nonadecaprenyl diphosphate [lipid particle]
   Genes: RER2 [A0A1G4MAD7_LACFM]

54. cis-prenyltransferase step 17 (arm)
   isopentenyl diphosphate + nonadecaprenyl diphosphate -> pmet_r_0297  (lipid particle)
   Genes: RER2 [A0A1G4MAD7_LACFM] or SRT1 [A0A1G4ML80_LACFM]

55. cis-prenyltransferase step 17 (No1)
   0.0075075 prot_A0A1G4MAD7 [cytoplasm] + pmet_r_0297 [lipid particle] -> diphosphate [lipid particle] + icosaprenyl diphosphate [lipid particle]
   Genes: RER2 [A0A1G4MAD7_LACFM]

56. cis-prenyltransferase step 18 (arm)
   icosaprenyl diphosphate + isopentenyl diphosphate -> pmet_r_0298  (lipid particle)
   Genes: RER2 [A0A1G4MAD7_LACFM] or SRT1 [A0A1G4ML80_LACFM]

57. cis-prenyltransferase step 18 (No1)
   0.0075075 prot_A0A1G4MAD7 [cytoplasm] + pmet_r_0298 [lipid particle] -> diphosphate [lipid particle] + henicosaprenyl diphosphate [lipid particle]
   Genes: RER2 [A0A1G4MAD7_LACFM]

58. cis-prenyltransferase step 19 (arm)
   henicosaprenyl diphosphate + isopentenyl diphosphate -> pmet_r_0299  (lipid particle)
   Genes: RER2 [A0A1G4MAD7_LACFM] or SRT1 [A0A1G4ML80_LACFM]

59. cis-prenyltransferase step 19 (No1)
   0.0075075 prot_A0A1G4MAD7 [cytoplasm] + pmet_r_0299 [lipid particle] -> diphosphate [lipid particle] + docosaprenyl diphosphate [lipid particle]
   Genes: RER2 [A0A1G4MAD7_LACFM]

60. cis-prenyltransferase step 19 (No2)
   0.0075075 prot_A0A1G4ML80 [cytoplasm] + pmet_r_0299 [lipid particle] -> diphosphate [lipid particle] + docosaprenyl diphosphate [lipid particle]
   Genes: SRT1 [A0A1G4ML80_LACFM]

61. cis-prenyltransferase step 18 (No2)
   0.0075075 prot_A0A1G4ML80 [cytoplasm] + pmet_r_0298 [lipid particle] -> diphosphate [lipid particle] + henicosaprenyl diphosphate [lipid particle]
   Genes: SRT1 [A0A1G4ML80_LACFM]

62. cis-prenyltransferase step 17 (No2)
   0.0075075 prot_A0A1G4ML80 [cytoplasm] + pmet_r_0297 [lipid particle] -> diphosphate [lipid particle] + icosaprenyl diphosphate [lipid particle]
   Genes: SRT1 [A0A1G4ML80_LACFM]

63. cis-prenyltransferase step 16 (No2)
   0.0075075 prot_A0A1G4ML80 [cytoplasm] + pmet_r_0296 [lipid particle] -> diphosphate [lipid particle] + nonadecaprenyl diphosphate [lipid particle]
   Genes: SRT1 [A0A1G4ML80_LACFM]

64. cis-prenyltransferase step 15 (reversible) (arm)
   diphosphate + octadecaprenyl diphosphate -> pmet_r_0295_REV  (lipid particle)
   Genes: RER2 [A0A1G4MAD7_LACFM] or SRT1 [A0A1G4ML80_LACFM]

65. cis-prenyltransferase step 15 (reversible) (No1)
   8.4175e-05 prot_A0A1G4MAD7 [cytoplasm] + pmet_r_0295_REV [lipid particle] -> heptadecaprenyl diphosphate [lipid particle] + isopentenyl diphosphate [lipid particle]
   Genes: RER2 [A0A1G4MAD7_LACFM]

66. cis-prenyltransferase step 14 (reversible) (arm)
   diphosphate + heptadecaprenyl diphosphate -> pmet_r_0294_REV  (lipid particle)
   Genes: RER2 [A0A1G4MAD7_LACFM] or SRT1 [A0A1G4ML80_LACFM]

67. cis-prenyltransferase step 14 (reversible) (No1)
   8.4175e-05 prot_A0A1G4MAD7 [cytoplasm] + pmet_r_0294_REV [lipid particle] -> hexadecaprenyl diphosphate [lipid particle] + isopentenyl diphosphate [lipid particle]
   Genes: RER2 [A0A1G4MAD7_LACFM]

68. cis-prenyltransferase step 14 (reversible) (No2)
   8.4175e-05 prot_A0A1G4ML80 [cytoplasm] + pmet_r_0294_REV [lipid particle] -> hexadecaprenyl diphosphate [lipid particle] + isopentenyl diphosphate [lipid particle]
   Genes: SRT1 [A0A1G4ML80_LACFM]

69. cis-prenyltransferase step 15 (reversible) (No2)
   8.4175e-05 prot_A0A1G4ML80 [cytoplasm] + pmet_r_0295_REV [lipid particle] -> heptadecaprenyl diphosphate [lipid particle] + isopentenyl diphosphate [lipid particle]
   Genes: SRT1 [A0A1G4ML80_LACFM]

70. cis-prenyltransferase step 15 (No2)
   0.0075075 prot_A0A1G4ML80 [cytoplasm] + pmet_r_0295 [lipid particle] -> diphosphate [lipid particle] + octadecaprenyl diphosphate [lipid particle]
   Genes: SRT1 [A0A1G4ML80_LACFM]

71. cis-prenyltransferase step 14 (No2)
   0.0075075 prot_A0A1G4ML80 [cytoplasm] + pmet_r_0294 [lipid particle] -> diphosphate [lipid particle] + heptadecaprenyl diphosphate [lipid particle]
   Genes: SRT1 [A0A1G4ML80_LACFM]

72. cis-prenyltransferase step 13 (No2)
   0.0075075 prot_A0A1G4ML80 [cytoplasm] + pmet_r_0293 [lipid particle] -> diphosphate [lipid particle] + hexadecaprenyl diphosphate [lipid particle]
   Genes: SRT1 [A0A1G4ML80_LACFM]

73. cis-prenyltransferase step 12 (No2)
   0.0075075 prot_A0A1G4ML80 [cytoplasm] + pmet_r_0292 [lipid particle] -> diphosphate [lipid particle] + pentadecaprenyl diphosphate [lipid particle]
   Genes: SRT1 [A0A1G4ML80_LACFM]

74. cis-prenyltransferase step 11 (No2)
   0.0075075 prot_A0A1G4ML80 [cytoplasm] + pmet_r_0291 [lipid particle] -> diphosphate [lipid particle] + tetradecaprenyl diphosphate [lipid particle]
   Genes: SRT1 [A0A1G4ML80_LACFM]

75. cis-prenyltransferase step 10 (No2)
   0.0075075 prot_A0A1G4ML80 [cytoplasm] + pmet_r_0290 [lipid particle] -> diphosphate [lipid particle] + tridecaprenyl diphosphate [lipid particle]
   Genes: SRT1 [A0A1G4ML80_LACFM]

76. cis-prenyltransferase step 09 (No2)
   0.0075075 prot_A0A1G4ML80 [cytoplasm] + pmet_r_0289 [lipid particle] -> diphosphate [lipid particle] + dodecaprenyl diphosphate [lipid particle]
   Genes: SRT1 [A0A1G4ML80_LACFM]

77. cis-prenyltransferase step 08 (No2)
   0.0075075 prot_A0A1G4ML80 [cytoplasm] + pmet_r_0288 [lipid particle] -> diphosphate [lipid particle] + undecaprenyl diphosphate [lipid particle]
   Genes: SRT1 [A0A1G4ML80_LACFM]

78. cis-prenyltransferase step 07 (No2)
   0.0075075 prot_A0A1G4ML80 [cytoplasm] + pmet_r_0287 [lipid particle] -> decaprenyl diphosphate [lipid particle] + diphosphate [lipid particle]
   Genes: SRT1 [A0A1G4ML80_LACFM]

79. cis-prenyltransferase step 06 (No2)
   0.0075075 prot_A0A1G4ML80 [cytoplasm] + pmet_r_0286 [lipid particle] -> diphosphate [lipid particle] + nonaprenyl diphosphate [lipid particle]
   Genes: SRT1 [A0A1G4ML80_LACFM]

80. cis-prenyltransferase step 05 (No2)
   0.0075075 prot_A0A1G4ML80 [cytoplasm] + pmet_r_0285 [lipid particle] -> diphosphate [lipid particle] + octaprenyl diphosphate [lipid particle]
   Genes: SRT1 [A0A1G4ML80_LACFM]

81. cis-prenyltransferase step 04 (No2)
   0.0075075 prot_A0A1G4ML80 [cytoplasm] + pmet_r_0284 [lipid particle] -> diphosphate [lipid particle] + heptaprenyl diphosphate [lipid particle]
   Genes: SRT1 [A0A1G4ML80_LACFM]

82. cis-prenyltransferase step 03 (No2)
   0.0075075 prot_A0A1G4ML80 [cytoplasm] + pmet_r_0283 [lipid particle] -> diphosphate [lipid particle] + hexaprenyl diphosphate [lipid particle]
   Genes: SRT1 [A0A1G4ML80_LACFM]

83. cis-prenyltransferase step 02 (No2)
   0.00081699 prot_A0A1G4ML80 [cytoplasm] + pmet_r_0282 [lipid particle] -> diphosphate [lipid particle] + pentaprenyl diphosphate [lipid particle]
   Genes: SRT1 [A0A1G4ML80_LACFM]

84. cis-prenyltransferase step 01 (No2)
   pmet_r_0281 [lipid particle] + 8.4175e-05 prot_A0A1G4ML80 [cytoplasm] -> diphosphate [lipid particle] + geranylgeranyl diphosphate [lipid particle]
   Genes: SRT1 [A0A1G4ML80_LACFM]

Subsystem: Terpenoid backbone biosynthesis